Pathway: Flagellar assembly - Hyphomicrobium nitrativorans
KEGG pathway hni02040
Organism: Hyphomicrobium nitrativorans (Prokaryotes > Bacteria > Alphaproteobacteria > Hyphomicrobium)
Genes are placed on KEGG's reference pathway by orthology. The organism may not use every step.
Class: Cellular Processes > Cell motility

[Genes]
- W911_04050: flagellar hook-basal body protein FliE [K02408]
- W911_04105: flagellar M-ring protein FliF [K02409]
- W911_04175: flagellar motor switch protein FliG [K02410]
- W911_10340: flagellar motor switch protein FliG [K02410]
- fliI (W911_03995): ATP synthase [K02412; EC 7.4.2.8]
- W911_04080: flagellar protein [K02415]
- W911_04170: hypothetical protein [K02416]
- W911_04015: flagellar motor switch protein FliN [K02417]
- W911_04085: flagellar biosynthesis protein FliP [K02419]
- fliQ (W911_03960): flagellar biosynthesis protein FliQ [K02420]
- W911_03970: flagellar biosynthesis protein FliR [K02421]
- flhA (W911_03965): flagellar biosynthesis protein FlhA [K02400]
- flhB (W911_04020): flagellar biosynthesis protein FlhB [K02401]
- W911_04060: flagellar basal body P-ring biosynthesis protein FlgA [K02386]
- flgB (W911_04040): flagellar basal body rod protein FlgB [K02387]
- flgC (W911_04045): flagellar basal body rod protein FlgC [K02388]
- W911_03955: flagellar basal body rod modification protein FlgD [K02389]
- flgF (W911_04000): flagellar basal body rod protein FlgF [K02391]
- W911_04055: flagellar basal-body rod protein FlgG [K02392]
- W911_04075: flagellar L-ring protein FlgH [K02393]
- flgI (W911_04065): flagellar basal body P-ring protein [K02394]
- W911_03980: Rod binding protein [K02395]
- W911_03935: flagellar hook protein FlgK [K02396]
- flgL (W911_03940): flagellar hook-associated protein FlgL [K02397]
- W911_04090: flagellin [K02406]
- W911_04095: flagellin [K02406]
- W911_04100: flagellin [K02406]
- W911_04010: flagellar motor protein MotA [K02556]
- W911_04115: chemotaxis protein MotB [K02557]
- W911_04120: chemotaxis protein MotC [K10564]
- W911_04125: hypothetical protein [K10565]
- W911_10560: RNA polymerase sigma factor RpoD [K03086]
- W911_03110: RNA polymerase sigma54 factor [K03092]
